Organism: Mohoua ochrocephala. Proteins placed by automatic annotation (unreviewed entries).

Member: cholesterol monooxygenase (side-chain-cleaving) (EC 1.14.15.6). Genes: Cyp11a1_1 (MOHOCH_R14839, A0A7K7XE04), Cyp11a1_0 (MOHOCH_R01119, A0A7K7XE16)
  6 reduced [adrenodoxin] + cholesterol + 3 O2 + 6 H(+) = 4-methylpentanal + pregnenolone + 6 oxidized [adrenodoxin] + 4 H2O [RHEA:35739]

Pathway: C21-steroid hormone metabolism (lipid metabolism) in Mohoua ochrocephala.
